NAD(+) biosynthesis in Schaalia turicensis ACS-279-V-Col4

Class: Cofactor biosynthesis. Proteins placed by automatic annotation (unreviewed entries).

Sub-pathway: nicotinate D-ribonucleotide from nicotinate
Step 1 of 1: nicotinate phosphoribosyltransferase (EC 6.3.4.21). Genes: HMPREF9241_01653 (K0YNV8)
  5-phospho-alpha-D-ribose 1-diphosphate + nicotinate + ATP + H2O = nicotinate beta-D-ribonucleotide + ADP + phosphate + diphosphate [RHEA:36163]

Sub-pathway: deamido-NAD(+) from nicotinate D-ribonucleotide
Step 1 of 1: nicotinate-nucleotide adenylyltransferase (EC 2.7.7.18). Genes: nadD (HMPREF9241_01439, K0Z093)
  nicotinate beta-D-ribonucleotide + ATP + H(+) = deamido-NAD(+) + diphosphate [RHEA:22860]

Sub-pathway: NAD(+) from deamido-NAD(+) (L-Gln route)
Step 1 of 1: NAD(+) synthase (glutamine-hydrolyzing) (EC 6.3.5.1). Genes: nadE (HMPREF9241_01228, K0Z0U4)
  deamido-NAD(+) + L-glutamine + ATP + H2O = L-glutamate + AMP + diphosphate + NAD(+) + H(+) [RHEA:24384]
